Pathway: Nucleotide excision repair - Hymenobacter cellulosivorans
KEGG pathway hcf03420
Organism: Hymenobacter cellulosivorans (Prokaryotes > Bacteria > Bacteroidota > Hymenobacter)
The steps and any description are KEGG's general ones. This genome's genes are matched to them by orthology.
Only part of this genome's gene assignments is listed here.
Class: Genetic Information Processing > Replication and repair

[Genes]
- ligA (MUN80_17180): NAD-dependent DNA ligase LigA [K01972; EC 6.5.1.2]
- polA (MUN80_06530): DNA polymerase I [K02335; EC 2.7.7.7]
- MUN80_14055: AAA family ATPase [K03657; EC 5.6.2.4]
- MUN80_15925: UvrD-helicase domain-containing protein [K03657; EC 5.6.2.4]
- uvrA (MUN80_05970): excinuclease ABC subunit A [K03701]
- uvrA (MUN80_07500): excinuclease ABC subunit A [K03701]
- uvrA (MUN80_13480): excinuclease ABC subunit A [K03701]
- uvrB (MUN80_01330): excinuclease ABC subunit B [K03702]
- uvrC (MUN80_06760): excinuclease ABC subunit C [K03703]
- mfd (MUN80_01905): transcription-repair coupling factor [K03723; EC 5.6.2.4]
